Target: Ddx51
Organism: Rattus norvegicus (translated from human by orthology)
Evidence: text mining, prediction, high-throughput screens or automatic expansion of pathway diagrams; not curated as such by hand
Identifier: A0A0G2K4S4

Text-mined or predicted regulation:
1. Transcription factors without a cited paper, each regulates transcription of Ddx51: A6JIQ4, Atf3, Nr3c1 [ENCODE-proximal]; E2f4 [ARACNe-GTEx, PAZAR, DoRothEA confidence D]; Mitf [PAZAR, DoRothEA confidence D]